# Quorum sensing - Mogibacterium neglectum
KEGG pathway mnl02024
Organism: Mogibacterium neglectum (Prokaryotes > Bacteria > Clostridia > Mogibacterium)
Genes are placed on KEGG's reference pathway by orthology. The organism may not use every step.
Only part of this genome's gene assignments is listed here.
Class: Cellular Processes > Cellular community - prokaryotes

[Interactions and regulation (reference wiring, genes placed by orthology)]
- QU661_02595 [agrA] induces expression of QU661_02595 [agrA].
- QU661_01190 [luxS] is linked to R-THMF (relation type not given).

[Genes]
- QU661_06255: AMP-binding protein [K01897; EC 6.2.1.3]
- secA (QU661_06400): preprotein translocase subunit SecA [K03070; EC 7.4.2.8]
- secE (QU661_01640): preprotein translocase subunit SecE [K03073]
- secG (QU661_03165): preprotein translocase subunit SecG [K03075]
- secY (QU661_07220): preprotein translocase subunit SecY [K03076]
- ffh (QU661_06850): signal recognition particle subunit SRP54 [K03106; EC 3.6.5.4]
- ftsY (QU661_04730): fused signal recognition particle receptor [K03110]
- yajC (QU661_04335): preprotein translocase subunit YajC [K03210]
- QU661_01190: S-ribosylhomocysteine lyase [K07173; EC 4.4.1.21]
- QU661_02595: LytTR family DNA-binding domain-containing protein [K07707]
- ribD (QU661_06510): diaminohydroxyphosphoribosylaminopyrimidine deaminase / 5-amino-6-(5-phosphoribosylamino)uracil reductase [K11752; EC 3.5.4.26, 1.1.1.193]
- secD (QU661_04330): SecD/SecF fusion protein [K12257]
